A KEGG organism pathway
Organism: Acutalibacter muris (Prokaryotes > Bacteria > Clostridia > Acutalibacter)
The steps and any description are KEGG's general ones. This genome's genes are matched to them by orthology.

## Reactions
  3-Oxopropanoate => Acetyl-CoA. 3-Oxopropanoate + CoA + NAD+ <=> Acetyl-CoA + CO2 + NADH + H+ (R00705, EC 1.2.1.18, 1.2.1.27). Catalysed by malonate-semialdehyde dehydrogenase (acetylating) / methylmalonate-semialdehyde dehydrogenase: ADH66_08115.
  3-Oxopropanoate => Acetyl-CoA. 3-Oxopropanoate + CoA + NADP+ <=> Acetyl-CoA + CO2 + NADPH + H+ (R00706, EC 1.2.1.18). Catalysed by malonate-semialdehyde dehydrogenase (acetylating) / methylmalonate-semialdehyde dehydrogenase: ADH66_08115.
  Oxaloacetate + Propanoyl-CoA <=> 2-Methylcitrate. 2-Methylcitrate + CoA <=> Propanoyl-CoA + Oxaloacetate + H2O (R00931, EC 2.3.3.5). Catalysed by 2-methylcitrate synthase: ADH66_13735, ADH66_01585.
  Propanoyl-CoA <=> Propionyladenylate. Propionyladenylate + CoA <=> AMP + Propanoyl-CoA (R00926, EC 6.2.1.1). Catalysed by acetyl-CoA synthetase: ADH66_19270.
  Propionyladenylate <=> Propanoate. ATP + Propanoate <=> Diphosphate + Propionyladenylate (R01354, EC 6.2.1.1). Catalysed by acetyl-CoA synthetase: ADH66_19270.
  Propanoate <=> Propanoyl phosphate. ATP + Propanoate <=> ADP + Propanoyl phosphate (R01353, EC 2.7.2.1). Catalysed by acetate kinase: ADH66_02710.
  Acetyl-CoA => Malonyl-CoA. ATP + Acetyl-CoA + HCO3- <=> ADP + Orthophosphate + Malonyl-CoA (R00742, EC 6.4.1.2). Catalysed by acetyl-CoA carboxylase, biotin carboxylase subunit: ADH66_00170; acetyl-CoA carboxylase carboxyl transferase subunit alpha: ADH66_00160; acetyl-CoA carboxylase carboxyl transferase subunit beta: ADH66_00165; acetyl-CoA carboxylase biotin carboxyl carrier protein: ADH66_00180.
  (S)-Methylmalonate semialdehyde => Propanoyl-CoA. (S)-Methylmalonate semialdehyde + CoA + NAD+ <=> Propanoyl-CoA + CO2 + NADH + H+ (R00935, EC 1.2.1.27). Catalysed by malonate-semialdehyde dehydrogenase (acetylating) / methylmalonate-semialdehyde dehydrogenase: ADH66_08115.
  2-Hydroxybutanoic acid <=> 2-Oxobutanoate. 2-Hydroxybutanoic acid + NAD+ <=> 2-Oxobutanoate + NADH + H+ (R01000, EC 1.1.1.27). Catalysed by L-lactate dehydrogenase: ADH66_13880.
  Glycerone phosphate => Methylglyoxal. Glycerone phosphate <=> Methylglyoxal + Orthophosphate (R01016, EC 4.2.3.3). Catalysed by methylglyoxal synthase: ADH66_14450.
  Propane-1,2-diol <=> (S)-Lactaldehyde. Propane-1,2-diol + NAD+ <=> (S)-Lactaldehyde + NADH + H+ (R02257, EC 1.1.1.77). Catalysed by lactaldehyde reductase: ADH66_17565.

The pathway described above: Propanoate metabolism - Acutalibacter muris
KEGG pathway amur00640
Class: Metabolism > Carbohydrate metabolism
